Organism: Oryza sativa ssp. indica
Source: MapMan bin assignment (PLAZA 5.0)

Genes assigned to this bin (1):
- OsR498G0815135700.01

MapMan bin: Chromatin organisation > nucleosome remodeling > SWR1 chromatin remodeling complex > SWR1/NuA4-complexes shared module > component ARP4
Identifier: 12.4.4.7.1
Parent bin: Chromatin organisation > nucleosome remodeling > SWR1 chromatin remodeling complex > SWR1/NuA4-complexes shared module
